Organism: Panicum hallii
Source: MapMan bin assignment (PLAZA 5.0)

Polypeptide (14):
Pahal.9G168700, Pahal.9G078600, Pahal.7G182000, Pahal.3G302300, Pahal.3G013600, Pahal.9G353800, Pahal.3G269500, Pahal.4G003600, Pahal.8G014700, Pahal.4G003500, Pahal.4G282900, Pahal.7G335800, Pahal.2G433500, Pahal.2G264300

MapMan bin: Phytohormone action > signalling peptides > CRP (cysteine-rich-peptide) category > GASA/GAST-peptide activity
Identifier: 11.10.2.1
Parent bin: Phytohormone action > signalling peptides > CRP (cysteine-rich-peptide) category
Child terms with annotated genes: Phytohormone action > signalling peptides > CRP (cysteine-rich-peptide) category > GASA/GAST-peptide activity > GASA-precursor polypeptide (14)
